A KEGG organism pathway
Organism: Spongiibacter sp. IMCC21906 (Prokaryotes > Bacteria > other Gammaproteobacteria > Spongiibacter)
The steps and any description are KEGG's general ones. This genome's genes are matched to them by orthology.

## Reactions
UDP-glucose => UDP-glucuronate. UDP-glucose + H2O + 2 NAD+ <=> UDP-glucuronate + 2 NADH + 2 H+ (R00286, EC 1.1.1.22). Catalysed by UDPglucose 6-dehydrogenase: IMCC21906_00138.
D-Glucuronolactone <=> D-Glucarate. D-Glucuronolactone + NAD+ + 2 H2O <=> D-Glucarate + NADH + H+ (R02957, EC 1.2.1.3). Catalysed by aldehyde dehydrogenase (NAD+): IMCC21906_02563.
2,5-Dioxopentanoate <=> 2-Oxoglutarate. 2,5-Dioxopentanoate + NADP+ + H2O <=> 2-Oxoglutarate + NADPH + H+ (R00264, EC 1.2.1.3). Catalysed by aldehyde dehydrogenase (NAD+): IMCC21906_02563.

## Compounds on the reference map, across all species
Pyruvate; 2-Oxoglutarate; UDP-glucose; Ascorbate; GDP-mannose; myo-Inositol; UDP-glucuronate; D-Glucuronate; D-Arabinose; D-Xylulose 5-phosphate; L-Arabinose; D-Galacturonate; 2,5-Dioxopentanoate; L-Arabinonate; D-Tagaturonate; UDP-D-galacturonate; 3-Dehydro-L-gulonate; D-Arabinono-1,4-lactone; 5-Dehydro-4-deoxy-D-glucarate; 2-Dehydro-3-deoxy-L-arabinonate; L-Gulonate; D-Glucarate; D-Arabinonate; D-Galactarate; L-Gulono-1,4-lactone; Monodehydroascorbate; L-Ribulose 5-phosphate; L-Arabinono-1,4-lactone; L-Galactono-1,4-lactone; 2-Hydroxy-3-oxopropanoate; Threonate; L-Galactose; GDP-L-galactose; D-Glucuronolactone; beta-D-Glucuronoside; 3-Dehydro-L-threonate; L-xylo-Hexulonolactone; L-Xylulose 5-phosphate; 2-Dehydro-3-deoxy-D-xylonate; 2-Dehydro-3-deoxy-D-glucarate; 1-Phospho-alpha-D-galacturonate; (4R,5S)-4,5,6-Trihydroxy-2,3-dioxohexanoate; D-Glucuronate 1-phosphate; L-Xylonate; L-Lyxonate; Dehydroascorbate; Dehydro-D-arabinono-1,4-lactone; 3-Dehydro-L-gulonate 6-phosphate; L-Gulose; L-Gulose 1-phosphate; GDP-L-gulose; beta-L-Galactose 1-phosphate; L-Galactonate; L-Ascorbate 6-phosphate; D-Galactaro-1,5-lactone; D-Galactaro-1,4-lactone; L-Galactono-1,5-lactone

This pathway is Ascorbate and aldarate metabolism - Spongiibacter sp. IMCC21906.
KEGG pathway spoi00053
Class: Metabolism > Carbohydrate metabolism

## Related pathways
Citrate cycle (TCA cycle); Pentose and glucuronate interconversions; Fructose and mannose metabolism; Amino sugar and nucleotide sugar metabolism; Glyoxylate and dicarboxylate metabolism
